Organism: Saccharothrix violaceirubra. Proteins placed by automatic annotation (unreviewed entries).

Sub-pathway: L-serine from 3-phospho-D-glycerate
Step 1 of 3: phosphoglycerate dehydrogenase (EC 1.1.1.95); 2-oxoglutarate reductase (EC 1.1.1.399). Genes: F4559_001082 (A0A7W7WUS7)
  (2R)-3-phosphoglycerate + NAD(+) = 3-phosphooxypyruvate + NADH + H(+) [RHEA:12641]
  (R)-2-hydroxyglutarate + NAD(+) = 2-oxoglutarate + NADH + H(+) [RHEA:49612]
Step 2 of 3: phosphoserine transaminase (EC 2.6.1.52). Genes: serC (F4559_006074, A0A7W7TBE6)
  O-phospho-L-serine + 2-oxoglutarate = 3-phosphooxypyruvate + L-glutamate [RHEA:14329]
  4-(phosphooxy)-L-threonine + 2-oxoglutarate = (R)-3-hydroxy-2-oxo-4-phosphooxybutanoate + L-glutamate [RHEA:16573]
Step 3 of 3: phosphoserine phosphatase (EC 3.1.3.3). Genes: F4559_005495 (A0A7W7T7U7)
  O-phospho-D-serine + H2O = D-serine + phosphate [RHEA:24873]
  O-phospho-L-serine + H2O = L-serine + phosphate [RHEA:21208]

Pathway: L-serine biosynthesis (amino-acid biosynthesis) in Saccharothrix violaceirubra.
